Organism: Swingsia samuiensis. Proteins placed by automatic annotation (unreviewed entries).

Sub-pathway: protein N(6)-(lipoyl)lysine from octanoyl-[acyl-carrier-protein]
Step 1 of 2: lipoyl(octanoyl) transferase (EC 2.3.1.181). Genes: lipB (E3D00_00240, A0A4Y6UF47)
  octanoyl-[ACP] + L-lysyl-[protein] = N(6)-octanoyl-L-lysyl-[protein] + holo-[ACP] + H(+) [RHEA:17665]
Step 2 of 2: lipoyl synthase (EC 2.8.1.8). Genes: lipA (E3D00_09830, A0A4Y6UJR4)
  [[Fe-S] cluster scaffold protein carrying a second [4Fe-4S](2+) cluster] + N(6)-octanoyl-L-lysyl-[protein] + 2 oxidized [2Fe-2S]-[ferredoxin] + 2 S-adenosyl-L-methionine + 4 H(+) = [[Fe-S] cluster scaffold protein] + N(6)-[(R)-dihydrolipoyl]-L-lysyl-[protein] + 4 Fe(3+) + 2 hydrogen sulfide + 2 5'-deoxyadenosine + 2 L-methionine + 2 reduced [2Fe-2S]-[ferredoxin] [RHEA:16585]

Pathway: protein lipoylation via endogenous pathway (protein modification) in Swingsia samuiensis.
